Organism: Brachypodium distachyon
Source: MapMan bin assignment (PLAZA 5.0)

Genes assigned to this bin (1):
- LOC100828605 (pentatricopeptide repeat-containing protein At5g08305)

MapMan bin: RNA processing > organelle machinery > RNA modification > C-to-U RNA editing > PPR-type RNA editing factor activities > RNA editing factor (MEF37)
Identifier: 16.11.3.3.4.21
Parent bin: RNA processing > organelle machinery > RNA modification > C-to-U RNA editing > PPR-type RNA editing factor activities
